UMP biosynthesis via de novo pathway in Flavobacterium reichenbachii

Class: Pyrimidine metabolism. Proteins placed by automatic annotation (unreviewed entries).

Sub-pathway: (S)-dihydroorotate from bicarbonate
Step 1 of 3: carbamoyl-phosphate synthase (glutamine-hydrolyzing) (EC 6.3.5.5); glutaminase (EC 3.5.1.2). Genes: carA (IW19_06745, A0A085ZLD1)
  hydrogencarbonate + L-glutamine + 2 ATP + H2O = carbamoyl phosphate + L-glutamate + 2 ADP + phosphate + 2 H(+) [RHEA:18633]
  L-glutamine + H2O = L-glutamate + NH4(+) [RHEA:15889]
Step 2 of 3: aspartate carbamoyltransferase (EC 2.1.3.2). Genes: pyrB (IW19_08900, A0A085ZMG3)
  carbamoyl phosphate + L-aspartate = N-carbamoyl-L-aspartate + phosphate + H(+) [RHEA:20013]

Sub-pathway: orotate from (S)-dihydroorotate (quinone route)
Step 1 of 1: dihydroorotate dehydrogenase (quinone) (EC 1.3.5.2). Genes: pyrD (IW19_11955, A0A085ZP36)
  (S)-dihydroorotate + a quinone = orotate + a quinol [RHEA:30187]

Sub-pathway: UMP from orotate
Step 1 of 2: orotate phosphoribosyltransferase (EC 2.4.2.10). Genes: pyrE (IW19_09805, A0A085ZMY2)
  orotidine 5'-phosphate + diphosphate = orotate + 5-phospho-alpha-D-ribose 1-diphosphate [RHEA:10380]
Step 2 of 2: orotidine-5'-phosphate decarboxylase (EC 4.1.1.23). Genes: pyrF (IW19_11365, A0A085ZNS4)
  orotidine 5'-phosphate + H(+) = UMP + CO2 [RHEA:11596]
